Adenosylcobalamin biosynthesis in Candidatus Accumulibacter regalis

Class: Cofactor biosynthesis. Proteins placed by automatic annotation (unreviewed entries).

Sub-pathway: cob(II)yrinate a,c-diamide from precorrin-2 (aerobic route)
Step 1 of 10: precorrin-2 C(20)-methyltransferase (EC 2.1.1.130). Genes: cbiL (AW11_04039, A0A011Q3Y9)
  precorrin-2 + S-adenosyl-L-methionine = precorrin-3A + S-adenosyl-L-homocysteine + H(+) [RHEA:16841]

Sub-pathway: cob(II)yrinate a,c-diamide from sirohydrochlorin (anaerobic route)
Step 6 of 10: cobalt-precorrin-5B (C(1))-methyltransferase (EC 2.1.1.195). Genes: cbiD (AW11_04037, A0A011Q4F2)
  Co-precorrin-5B + S-adenosyl-L-methionine = Co-precorrin-6A + S-adenosyl-L-homocysteine [RHEA:26285]
Step 10 of 10: cobyrinate a,c-diamide synthase (glutamine-hydrolyzing) (EC 6.3.5.11). Genes: cobB_3 (AW11_04032, A0A011Q4E9)
  cob(II)yrinate + 2 L-glutamine + 2 ATP + 2 H2O = cob(II)yrinate a,c diamide + 2 L-glutamate + 2 ADP + 2 phosphate + 2 H(+) [RHEA:26289]

Sub-pathway: adenosylcobalamin from cob(II)yrinate a,c-diamide
Step 2 of 7: corrinoid adenosyltransferase (EC 2.5.1.17). Genes: btuR (AW11_04031, A0A011QYR2)
  2 cob(II)yrinate a,c diamide + reduced [electron-transfer flavoprotein] + 2 ATP = 2 adenosylcob(III)yrinate a,c-diamide + 2 triphosphate + oxidized [electron-transfer flavoprotein] + 3 H(+) [RHEA:11528]
  2 cob(II)alamin + reduced [electron-transfer flavoprotein] + 2 ATP = 2 adenosylcob(III)alamin + 2 triphosphate + oxidized [electron-transfer flavoprotein] + 3 H(+) [RHEA:28671]
Step 5 of 7: adenosylcobinamide-phosphate guanylyltransferase (EC 2.7.7.62); adenosylcobinamide kinase (EC 2.7.1.156). Genes: cobP (AW11_03950, A0A011NN87)
  adenosylcob(III)inamide phosphate + GTP + H(+) = adenosylcob(III)inamide-GDP + diphosphate [RHEA:22712]
  adenosylcob(III)inamide + ATP = adenosylcob(III)inamide phosphate + ADP + H(+) [RHEA:15769]
  adenosylcob(III)inamide + GTP = adenosylcob(III)inamide phosphate + GDP + H(+) [RHEA:15765]
Step 7 of 7: adenosylcobinamide-GDP ribazoletransferase (EC 2.7.8.26). Genes: cobS (AW11_03241, A0A011Q9W1)
  alpha-ribazole + adenosylcob(III)inamide-GDP = adenosylcob(III)alamin + GMP + H(+) [RHEA:16049]
  alpha-ribazole 5'-phosphate + adenosylcob(III)inamide-GDP = adenosylcob(III)alamin 5'-phosphate + GMP + H(+) [RHEA:23560]

Not placed at a step:
Member: threonine-phosphate decarboxylase (EC 4.1.1.81). Genes: cobD (AW11_02359, A0A011RA62)
  O-phospho-L-threonine + H(+) = (R)-1-aminopropan-2-yl phosphate + CO2 [RHEA:11492]
Other members. Genes: cbiT (AW11_04038, A0A011P8W6), cbiF (AW11_04034, A0A011Q3Y7), cbiH (AW11_04042, A0A011Q4F6), cobQ (AW11_03952, A0A011Q502), cobH (AW11_04036, A0A011QYR5)
